Campylobacter jejuni CFSAN096306
================================

Carbohydrate-active enzymes of this genome, by CAZy family (locus or protein name [GenBank protein]).
Taxonomy ID: 197
Lineage: cellular organisms; Bacteria; Pseudomonadati; Campylobacterota; Epsilonproteobacteria; Campylobacterales; Campylobacteraceae; Campylobacter
Glycoside Hydrolases (GH) in 3 proteins; GlycosylTransferases (GT) in 23 proteins; Carbohydrate Esterases (CE) in 1 proteins; Carbohydrate-Binding Modules (CBM) in 1 proteins

GH23 (1): GRO12_07515 [QJE68232.1]
GH23+CBM50 (1): GRO12_08450 [QJE68403.1]
GHnc (1): GRO12_04135 [QJE67605.1]
GT2 (4): GRO12_06080 [QJE67968.1]; GRO12_06070 [QJE67966.1]; GRO12_06035 [QJE67960.1]; GRO12_06120 (PglI) [QJE67976.1]
GT2+GT2 (1): GRO12_06085 [QJE67969.1]
GT4 (3): GRO12_06125 (PglJ) [QJE67977.1]; GRO12_06115 (PglH) [QJE67975.1]; GRO12_06135 (PglA) [QJE67979.1]
GT9 (2): GRO12_06095 (WaaC) [QJE67971.1]; GRO12_06030 (WaaF) [QJE67959.1]
GT19 (1): GRO12_01745 [QJE67166.1]
GT28 (1): GRO12_06560 (MurG) [QJE68060.1]
GT30 (1): GRO12_08165 [QJE68353.1]
GT32 (2): GRO12_06040 [QJE67961.1]; GRO12_06075 [QJE67967.1]
GT42 (1): GRO12_06060 [QJE67965.1]
GT51 (1): GRO12_00610 [QJE66954.1]
GT66 (1): GRO12_06130 (PglB) [QJE67978.1]
GT82 (1): GRO12_06045 [QJE67962.1]
GT107+GT107 (1): GRO12_04730 [QJE67712.1]
GT119 (2): GRO12_05365 [QJE67827.1]; GRO12_06565 (FtsW) [QJE68061.1]
GTnc (1): GRO12_05200 (PseG) [QJE67798.1]
CE11 (1): GRO12_02475 [QJE67307.1]